Tetrahydrofolate biosynthesis in Ramlibacter humi

Class: Cofactor biosynthesis. Proteins placed by automatic annotation (unreviewed entries).

Sub-pathway: 7,8-dihydrofolate from 2-amino-4-hydroxy-6-hydroxymethyl-7,8-dihydropteridine diphosphate and 4-aminobenzoate
Step 1 of 2: dihydropteroate synthase (EC 2.5.1.15). Genes: folP (EZ216_02390, A0A4Z0CCR4)
  (7,8-dihydropterin-6-yl)methyl diphosphate + 4-aminobenzoate = 7,8-dihydropteroate + diphosphate [RHEA:19949]
Step 2 of 2: tetrahydrofolate synthase (EC 6.3.2.17); dihydrofolate synthase (EC 6.3.2.12). Genes: folC (EZ216_14020, A0A4Z0BLL3)
  (6S)-5,6,7,8-tetrahydrofolyl-(gamma-L-Glu)(n) + L-glutamate + ATP = (6S)-5,6,7,8-tetrahydrofolyl-(gamma-L-Glu)(n+1) + ADP + phosphate + H(+) [RHEA:10580]
  7,8-dihydropteroate + L-glutamate + ATP = 7,8-dihydrofolate + ADP + phosphate + H(+) [RHEA:23584]
  10-formyltetrahydrofolyl-(gamma-L-Glu)(n) + L-glutamate + ATP = 10-formyltetrahydrofolyl-(gamma-L-Glu)(n+1) + ADP + phosphate + H(+) [RHEA:51904]
  (6R)-5,10-methylenetetrahydrofolyl-(gamma-L-Glu)(n) + L-glutamate + ATP = (6R)-5,10-methylenetetrahydrofolyl-(gamma-L-Glu)(n+1) + ADP + phosphate + H(+) [RHEA:51912]

Sub-pathway: 5,6,7,8-tetrahydrofolate from 7,8-dihydrofolate
Step 1 of 1: dihydrofolate reductase (EC 1.5.1.3). Genes: EZ216_14175 (A0A4Z0BLP8)
  (6S)-5,6,7,8-tetrahydrofolate + NADP(+) = 7,8-dihydrofolate + NADPH + H(+) [RHEA:15009]

Not placed at a step:
Other members. Genes: folK (EZ216_10890, A0A4Z0C1M4)
